Organism: Alloprevotella tannerae ATCC 51259. Proteins placed by automatic annotation (unreviewed entries).

Sub-pathway: L-serine from 3-phospho-D-glycerate
Step 2 of 3: phosphoserine transaminase (EC 2.6.1.52). Genes: serC (GCWU000325_01868, C9LI12)
  O-phospho-L-serine + 2-oxoglutarate = 3-phosphooxypyruvate + L-glutamate [RHEA:14329]
  4-(phosphooxy)-L-threonine + 2-oxoglutarate = (R)-3-hydroxy-2-oxo-4-phosphooxybutanoate + L-glutamate [RHEA:16573]

Pathway: L-serine biosynthesis (amino-acid biosynthesis) in Alloprevotella tannerae ATCC 51259.
